A KEGG organism pathway
Organism: Rubrivivax gelatinosus (Prokaryotes > Bacteria > Betaproteobacteria > Rubrivivax)
The steps and any description are KEGG's general ones. This genome's genes are matched to them by orthology.

Genes
* recJ (RGE_21590): single-stranded-DNA-specific exonuclease RecJ [K07462; EC 3.1.-.-]
* ssb (RGE_46350): single-stranded DNA-binding protein Ssb [K03111]
* recO (RGE_40970): DNA repair protein RecO [K03584]
* recR (RGE_32980): recombination protein RecR [K06187]
* recA (RGE_46600): protein RecA [K03553]
* polA (RGE_33870): DNA polymerase I PolA [K02335; EC 2.7.7.7]
* rubA (RGE_44220): holliday junction ATP-dependent DNA helicase RuvA [K03550]
* ruvB (RGE_44240): holliday junction ATP-dependent DNA helicase RuvB [K03551; EC 5.6.2.4]
* ruvC (RGE_10140): crossover junction endodeoxyribonuclease RuvC [K01159; EC 3.1.21.10]
* recG (RGE_00980): ATP-dependent DNA helicase RecG [K03655; EC 5.6.2.4]
* recB (RGE_37530): exodeoxyribonuclease V beta chain RecB [K03582; EC 3.1.11.5]
* recC (RGE_37520): exodeoxyribonuclease V gamma chain RecC [K03583; EC 3.1.11.5]
* recD (RGE_37540): exodeoxyribonuclease V alpha chain RecD [K03581; EC 3.1.11.5]
* dnaE (RGE_13680): DNA polymerase III alpha subunit DnaE [K02337; EC 2.7.7.7]
* dnaN (RGE_00020): DNA polymerase III beta subunit DnaN [K02338; EC 2.7.7.7]
* dnaX (RGE_33000): DNA polymerase III gamma/tau subunit DnaX [K02343; EC 2.7.7.7]
* holA (RGE_45180): DNA polymerase III delta subunit HolA [K02340; EC 2.7.7.7]
* holB (RGE_26080): DNA polymerase III delta' subunit HolB [K02341; EC 2.7.7.7]
* dnaQ (RGE_18670): DNA polymerase III epsilon subunit DnaQ [K02342; EC 2.7.7.7]
* RGE_43320: putative exonuclease [K02342; EC 2.7.7.7]
* holC (RGE_29130): putative DNA polymerase III chi subunit HolC [K02339; EC 2.7.7.7]
* priA (RGE_02130): primosomal protein N' [K04066; EC 5.6.2.4]
* priB (RGE_27190): primosomal replication protein N PriB [K02686]

The pathway described above: Homologous recombination - Rubrivivax gelatinosus
KEGG pathway rge03440
Class: Genetic Information Processing > Replication and repair

Homologous recombination (HR) is essential for the accurate repair of DNA double-strand breaks (DSBs), potentially lethal lesions. HR takes place in the late S-G2 phase of the cell cycle and involves the generation of a single-stranded region of DNA, followed by strand invasion, formation of a Holliday junction, DNA synthesis using the intact strand as a template, branch migration and resolution. It is investigated that RecA/Rad51 family proteins play a central role. The breast cancer susceptibility protein Brca2 and the RecQ helicase BLM (Bloom syndrome mutated) are tumor suppressors that maintain genome integrity, at least in part, through HR.
